Organism: Polaribacter aquimarinus. Proteins placed by automatic annotation (unreviewed entries).

Sub-pathway: CTP from cytidine
Step 1 of 3: uridine/cytidine kinase (EC 2.7.1.48). Genes: DIS07_08970 (A0A2U2JAJ9)
  cytidine + ATP = CMP + ADP + H(+) [RHEA:24674]
  uridine + ATP = UMP + ADP + H(+) [RHEA:16825]

Pathway: CTP biosynthesis via salvage pathway (pyrimidine metabolism) in Polaribacter aquimarinus.
